# Vancomycin resistance - Cronobacter malonaticus LMG 23826
KEGG pathway cmj01502
Organism: Cronobacter malonaticus LMG 23826 (Prokaryotes > Bacteria > Enterobacteria > Cronobacter)
Genes are placed on KEGG's reference pathway by orthology. The organism may not use every step.
Class: Human Diseases > Drug resistance: antimicrobial

Genes:
* AFK66_014960: D-alanine--D-alanine ligase
* ddl (AFK66_016120): D-alanine--D-alanine ligase [K01921; EC 6.3.2.4]
* alr (AFK66_002150): alanine racemase [K01775; EC 5.1.1.1]
* AFK66_008030: alanine racemase [K01775; EC 5.1.1.1]
* murF (AFK66_016150): UDP-N-acetylmuramoyl-tripeptide--D-alanyl-D-alanine ligase [K01929; EC 6.3.2.10]
* mraY (AFK66_016145): phospho-N-acetylmuramoyl-pentapeptide-transferase [K01000; EC 2.7.8.13]
* murG (AFK66_016130): UDP-N-acetylglucosamine--N-acetylmuramyl-(pentapeptide) pyrophosphoryl-undecaprenol N-acetylglucosamine transferase [K02563; EC 2.4.1.227]
